FMN biosynthesis in Thermococcus eurythermalis

Class: Cofactor biosynthesis. Proteins placed by automatic annotation (unreviewed entries).

Sub-pathway: FMN from riboflavin (CTP route)
Step 1 of 1: CTP-dependent riboflavin kinase (EC 2.7.1.161). Genes: ribK (TEU_09890, A0A097QVV9)
  riboflavin + CTP = CDP + FMN + H(+) [RHEA:25021]
